Pathway: Steroid biosynthesis - Pocillopora damicornis (lace coral)
KEGG pathway pdam00100
Organism: Pocillopora damicornis (lace coral) (Eukaryotes > Animals > other Eumetazoa > Cnidarians)
Projected from a reference pathway through KEGG orthologs, so not all of it need apply to this organism.
Class: Metabolism > Lipid metabolism

Reactions
  4alpha-Methylfecosterol <=> 24-Methylenelophenol (R07484, EC 5.3.3.5). Catalysed by cholestenol Delta-isomerase: 113667741.
  Delta7-Avenasterol => 5-Dehydroavenasterol. Delta7-Avenasterol + 2 Ferrocytochrome b5 + Oxygen + 2 H+ <=> 5-Dehydroavenasterol + 2 Ferricytochrome b5 + 2 H2O (R07486, EC 1.14.19.20). Catalysed by Delta7-sterol 5-desaturase: 113668803.
  5-Dehydroavenasterol <=> Isofucosterol (R07487, EC 1.3.1.21). Catalysed by 7-dehydrocholesterol reductase: 113683113.
  Episterol => 5-Dehydroepisterol. Episterol + 2 Ferrocytochrome b5 + Oxygen + 2 H+ <=> 5-Dehydroepisterol + 2 Ferricytochrome b5 + 2 H2O (R07491, EC 1.14.19.20). Catalysed by Delta7-sterol 5-desaturase: 113668803.
  5-Dehydroepisterol <=> 24-Methylenecholesterol (R07492, EC 1.3.1.21). Catalysed by 7-dehydrocholesterol reductase: 113683113.
  4,4-Dimethyl-5alpha-cholesta-8,14,24-trien-3beta-ol => 14-Demethyllanosterol. 14-Demethyllanosterol + NADP+ <=> 4,4-Dimethyl-5alpha-cholesta-8,14,24-trien-3beta-ol + NADPH + H+ (R05639, EC 1.3.1.70). Catalysed by Delta14-sterol reductase (lamin-B receptor): 113672787.
  5alpha-Cholest-8-en-3beta-ol => Lathosterol. Lathosterol <=> 5alpha-Cholest-8-en-3beta-ol (R03353, EC 5.3.3.5). Catalysed by cholestenol Delta-isomerase: 113667741.
  Lathosterol => 7-Dehydrocholesterol. Lathosterol + 2 Ferrocytochrome b5 + Oxygen + 2 H+ <=> 7-Dehydrocholesterol + 2 Ferricytochrome b5 + 2 H2O (R07215, EC 1.14.19.20). Catalysed by Delta7-sterol 5-desaturase: 113668803.
  7-Dehydrocholesterol => Cholesterol. Cholesterol + NAD+ <=> 7-Dehydrocholesterol + NADH + H+ (R01451, EC 1.3.1.21). Catalysed by 7-dehydrocholesterol reductase: 113683113.
  7-Dehydrocholesterol => Cholesterol. Cholesterol + NADP+ <=> 7-Dehydrocholesterol + NADPH + H+ (R01456, EC 1.3.1.21). Catalysed by 7-dehydrocholesterol reductase: 113683113.
  Episterol => 5,7,24(28)-Ergostatrienol. Episterol + 2 Ferrocytochrome b5 + Oxygen + 2 H+ <=> 5,7,24(28)-Ergostatrienol + 2 Ferricytochrome b5 + 2 H2O (R07505). Catalysed by Delta7-sterol 5-desaturase: 113668803.
  Zymosterol <=> 5alpha-Cholesta-7,24-dien-3beta-ol (R04804, EC 5.3.3.5). Catalysed by cholestenol Delta-isomerase: 113667741.
  Cholesterol <=> Cholesterol ester. Acyl-CoA + Cholesterol <=> CoA + Cholesterol ester (R01461, EC 2.3.1.26). Catalysed by sterol O-acyltransferase: 113664737.
  Cholesterol ester => Cholesterol. Cholesterol ester + H2O <=> Cholesterol + Fatty acid (R01462, EC 3.1.1.13). Catalysed by lysosomal acid lipase/cholesteryl ester hydrolase: 113685152, 113685153, 113684500, 113681464, 113686820.
